A KEGG organism pathway
Organism: Cognatishimia activa (Prokaryotes > Bacteria > Alphaproteobacteria > Cognatishimia)
Projected from a reference pathway through KEGG orthologs, so not all of it need apply to this organism.
Only part of this genome's gene assignments is listed here.

Reaction sequence 1 (genes listed for only part of it):
Step 1: Oxaloacetate => Phosphoenolpyruvate. ATP + Oxaloacetate <=> ADP + Phosphoenolpyruvate + CO2 (R00341, EC 4.1.1.49). Catalysed by phosphoenolpyruvate carboxykinase (ATP): HZ995_08970.
Step 2: Phosphoenolpyruvate <=> 2-Phospho-D-glycerate. 2-Phospho-D-glycerate <=> Phosphoenolpyruvate + H2O (R00658, EC 4.2.1.11). Catalysed by enolase 1/2/3: eno (HZ995_13880).
Step 3: 2-Phospho-D-glycerate <=> 3-Phospho-D-glycerate (R01518, EC 5.4.2.12). Catalysed by 2,3-bisphosphoglycerate-independent phosphoglycerate mutase: HZ995_08130.
Step 4: 3-Phospho-D-glycerate <=> 3-Phospho-D-glyceroyl phosphate. Reaction R01512.
Step 5: 3-Phospho-D-glyceroyl phosphate <=> D-Glyceraldehyde 3-phosphate. Reaction R01061 or R01063.
Step 6: D-Glyceraldehyde 3-phosphate <=> Glycerone phosphate (R01015, EC 5.3.1.1). Catalysed by triosephosphate isomerase (TIM): HZ995_13645.
Step 7: Glycerone phosphate + D-Glyceraldehyde 3-phosphate <=> D-Fructose 1,6-bisphosphate. Reaction R01068.
Step 8: D-Fructose 1,6-bisphosphate => D-Fructose 6-phosphate. D-Fructose 1,6-bisphosphate + H2O <=> D-Fructose 6-phosphate + Orthophosphate (R00762, EC 3.1.3.11). Catalysed by fructose-1,6-bisphosphatase II / sedoheptulose-1,7-bisphosphatase: glpX (HZ995_01025).

Reaction sequence 2:
Step 1: Pyruvate + Thiamin diphosphate => 2-(alpha-Hydroxyethyl)thiamine diphosphate. Pyruvate + Thiamin diphosphate <=> 2-(alpha-Hydroxyethyl)thiamine diphosphate + CO2 (R00014, EC 1.2.4.1). Catalysed by pyruvate dehydrogenase E1 component subunit alpha: pdhA (HZ995_13055); pyruvate dehydrogenase E1 component subunit beta: HZ995_13050; pyruvate dehydrogenase E1 component: aceE (HZ995_00775).
Step 2: 2-(alpha-Hydroxyethyl)thiamine diphosphate + Enzyme N6-(lipoyl)lysine <=> [Dihydrolipoyllysine-residue acetyltransferase] S-acetyldihydrolipoyllysine + Thiamin diphosphate (R03270, EC 1.2.4.1). Catalysed by pyruvate dehydrogenase E1 component subunit alpha: pdhA; pyruvate dehydrogenase E1 component subunit beta: HZ995_13050; pyruvate dehydrogenase E1 component: aceE.
Step 3: [Dihydrolipoyllysine-residue acetyltransferase] S-acetyldihydrolipoyllysine <=> Acetyl-CoA + Enzyme N6-(dihydrolipoyl)lysine. Acetyl-CoA + Enzyme N6-(dihydrolipoyl)lysine <=> CoA + [Dihydrolipoyllysine-residue acetyltransferase] S-acetyldihydrolipoyllysine (R02569, EC 2.3.1.12). Catalysed by pyruvate dehydrogenase E2 component (dihydrolipoyllysine-residue acetyltransferase): aceF (HZ995_00780), HZ995_13045.
  Alternative to steps 1-3: Pyruvate => Acetyl-CoA. Pyruvate + CoA + NAD+ <=> Acetyl-CoA + CO2 + NADH + H+ (R00209, EC 1.2.1.104). Catalysed by pyruvate dehydrogenase E1 component subunit alpha: pdhA; pyruvate dehydrogenase E1 component subunit beta: HZ995_13050; pyruvate dehydrogenase E1 component: aceE; dihydrolipoyl dehydrogenase: lpdA (HZ995_00785), lpdA (HZ995_03700), lpdA (HZ995_13135); pyruvate dehydrogenase E2 component (dihydrolipoyllysine-residue acetyltransferase): aceF, HZ995_13045.
Step 4: Enzyme N6-(dihydrolipoyl)lysine <=> Enzyme N6-(lipoyl)lysine. Enzyme N6-(dihydrolipoyl)lysine + NAD+ <=> Enzyme N6-(lipoyl)lysine + NADH + H+ (R07618, EC 1.8.1.4). Catalysed by dihydrolipoyl dehydrogenase: lpdA.

Reaction sequence 3 (genes listed for only part of it):
Step 1: alpha-D-Glucose => alpha-D-Glucose 6-phosphate. ATP + alpha-D-Glucose <=> ADP + alpha-D-Glucose 6-phosphate (R01786, EC 2.7.1.2). Catalysed by glucokinase: HZ995_04975.
Step 2: alpha-D-Glucose 6-phosphate <=> D-Fructose 6-phosphate (R13199, EC 5.3.1.9). Catalysed by glucose-6-phosphate isomerase: pgi (HZ995_14765).
Step 3: D-Fructose 6-phosphate => D-Fructose 1,6-bisphosphate. Reaction R00756 or R05805.
Step 4: D-Fructose 1,6-bisphosphate <=> Glycerone phosphate + D-Glyceraldehyde 3-phosphate. Reaction R01068.
Step 5: Glycerone phosphate <=> D-Glyceraldehyde 3-phosphate. Reaction R01015 (HZ995_13645), as in step 6 of reaction sequence 1.
Step 6: D-Glyceraldehyde 3-phosphate <=> 3-Phospho-D-glyceroyl phosphate. Reaction R01061 or R01063.
Step 7: 3-Phospho-D-glyceroyl phosphate <=> 3-Phospho-D-glycerate. Reaction R01512.
Step 8: 3-Phospho-D-glycerate <=> 2-Phospho-D-glycerate. Reaction R01518 (HZ995_08130), as in step 3 of reaction sequence 1.
Step 9: 2-Phospho-D-glycerate <=> Phosphoenolpyruvate. Reaction R00658 (eno), as in step 2 of reaction sequence 1.
Step 10: Phosphoenolpyruvate => Pyruvate. ATP + Pyruvate <=> ADP + Phosphoenolpyruvate (R00200, EC 2.7.1.40). Catalysed by pyruvate kinase: pyk (HZ995_04340).

Further reactions:
  beta-D-Glucose => beta-D-Glucose 6-phosphate. ATP + beta-D-Glucose <=> ADP + beta-D-Glucose 6-phosphate (R01600, EC 2.7.1.2). Catalysed by glucokinase: HZ995_04975.
  alpha-D-Glucose 6-phosphate <=> beta-D-Glucose 6-phosphate (R02739, EC 5.3.1.9). Catalysed by glucose-6-phosphate isomerase: pgi.
  alpha-D-Glucose 6-phosphate <=> beta-D-Fructose 6-phosphate (R02740, EC 5.3.1.9). Catalysed by glucose-6-phosphate isomerase: pgi.
  Pyruvate <=> Phosphoenolpyruvate. ATP + Pyruvate + Orthophosphate <=> AMP + Phosphoenolpyruvate + Diphosphate (R00206, EC 2.7.9.1). Catalysed by pyruvate, orthophosphate dikinase: HZ995_02500.
  Acetate => Acetyl-CoA. ATP + Acetate + CoA <=> AMP + Diphosphate + Acetyl-CoA (R00235, EC 6.2.1.1). Catalysed by acetyl-CoA synthetase: acs (HZ995_00515), HZ995_09500, acs (HZ995_11560).
  Acetaldehyde <=> Acetate. Acetaldehyde + NAD+ + H2O <=> Acetate + NADH + H+ (R00710, EC 1.2.1.3). Catalysed by aldehyde dehydrogenase (NAD+): HZ995_07555.
  D-Glucose 1-phosphate <=> alpha-D-Glucose 6-phosphate (R00959, EC 5.4.2.2). Catalysed by phosphoglucomutase: HZ995_01755.

The pathway described above: Glycolysis / Gluconeogenesis - Cognatishimia activa
KEGG pathway cact00010
Class: Metabolism > Carbohydrate metabolism

Glycolysis is the process of converting glucose into pyruvate and generating small amounts of ATP (energy) and NADH (reducing power). It is a central pathway that produces important precursor metabolites: six-carbon compounds of glucose-6P and fructose-6P and three-carbon compounds of glycerone-P, glyceraldehyde-3P, glycerate-3P, phosphoenolpyruvate, and pyruvate. Acetyl-CoA, another important precursor metabolite, is produced by oxidative decarboxylation of pyruvate. When the enzyme genes of this pathway are examined in completely sequenced genomes, the reaction steps of three-carbon compounds from glycerone-P to pyruvate form a conserved core module, which is found in almost all organisms and which sometimes contains operon structures in bacterial genomes. Gluconeogenesis is a synthesis pathway of glucose from noncarbohydrate precursors. It is essentially a reversal of glycolysis with minor variations of alternative paths.

Modules complete in this genome:
  Glycolysis, core module involving three-carbon compounds (M00002)
  Gluconeogenesis, oxaloacetate => fructose-6P (M00003)
  Pyruvate oxidation, pyruvate => acetyl-CoA (M00307)
